methylglyoxal degradation III

Organism: Cannabis sativa Purple Kush
Source: Csativa_pkCyc enzyme list, placed on PMN pathways by enzyme name (computationally predicted pathway/genome database)

Identifier: PWY-5453
Pathway class: Methylglyoxal Detoxification
Linked pathways: methylglyoxal -> L-threonine degradation III (to methylglyoxal)
Evidence in the reference record: experimental

Summary (from the reference record of this pathway):
General Background

Methylglyoxal is produced in small amounts during glycolysis (via glycerone phosphate), fatty acid metabolism (via acetone), and protein metabolism (via aminoacetone). Methylglyoxal is highly toxic, most likely as a result of its interaction with protein side chains (see [PMID 10597025] for a review). There are several pathways for the detoxification of methylglyoxal, based on different enzymes that are able to convert methylglyoxal to less toxic compounds. These enzymes include glyoxalase enzymes, methylglyoxal reductases, aldose reductases, aldehyde reductases and methylglyoxal dehydrogenases.

About This Pathway

There are several pathways for the removal of methylglyoxal. In this pathway, methylglyoxal is reduced to acetol by the action of various enymes possessing L-glyceraldehyde 3-phosphate reductase activity. Most of the enzymes that have been characterized with this activity belong to the family of NADPH-dependent aldo-keto reductases (AKRs). For example, the human aldose reductase (EC 1.1.1.21) and aldehyde reductase (EC 1.1.1.2) are both capable of reducing methylglyoxal to acetol [PMID 1537826]. Other mammalian AKRs that were shown to catalyze this reaction include AKR1, AKR1A, AKR1B1, AKR7, AKR7A2 and AKR7A5 [PMID 16919, 10510318, 12123834, 12604212].

Several Escherichia coli K-12 enzymes homologous to the mammalian AKRs have also been shown to catalyze the same reaction [PMID 9095467]. Overexpression of the aldo-keto reductase AKR14A1, encoded by the yghZ gene, leads to increased resistance to methylglyoxal [PMID 12583903]. In addition, three other genes ( yeaE, dkgA, and dkgB) were shown to encode proteins with similar activities [PMID 16077126]. All four proteins were purified, and shown to catalyze the reaction in vitro, in the presence of NADPH. A similar enzyme has been identified in cyanobacteria [PMID 16804176].

A variation has been found in the Saccharomycete fungus Cyberlindnera mrakii, in which an NADH-dependent methylglyoxal reductase has been documented [Inoue92].

Prolonged incubations of Escherichia coli cell-free extracts with methylglyoxal resulted in conversion of acetol to (S)-propane-1,2-diol [PMID 16077126]. The enzyme proposed to catalyze this reaction is L-1,2-propanediol dehydrogenase / glycerol dehydrogenase [PMID 6183251, 3920199]. A similar conversion has been observed in other microorganisms, such as Thermoanaerobacterium thermosaccharolyticum [Cameron86]. In bacteria (S)-propane-1,2-diol is a dead-end metabolite and exits the cell rapidly [PMID 2644239].

The same reaction has also been observed in mammalian systems, where it is catalyzed by aldose reductase [PMID 1537826]. In mammals (S)-propane-1,2-diol is metabolized in the liver to L-lactate [PMID 1537826].

Reaction steps:
1. H+ + methylglyoxal + NADPH => hydroxyacetone + NADP+ (EC 1.1.1.21; RXN0-4281)
   enzyme: methylglyoxal reductase, encoded by PK05461.1, PK20439.1, PK11680.1, PK20349.1, PK27344.1, PK12128.1, PK09556.1, PK22509.1, PK00366.1
2. hydroxyacetone + NADH + H+ <=> (S)-propane-1,2-diol + NAD+ (RXN-8632)
   no enzyme is linked to this step in the database

Genes (9): PK05461.1, PK20439.1, PK11680.1, PK20349.1, PK27344.1, PK12128.1, PK09556.1, PK22509.1, PK00366.1
